Organism: Thioalbus denitrificans. Proteins placed by automatic annotation (unreviewed entries).

Sub-pathway: L-serine from 3-phospho-D-glycerate
Step 1 of 3: phosphoglycerate dehydrogenase (EC 1.1.1.95); 2-oxoglutarate reductase (EC 1.1.1.399). Genes: DFQ59_10492 (A0A369CD48)
  (2R)-3-phosphoglycerate + NAD(+) = 3-phosphooxypyruvate + NADH + H(+) [RHEA:12641]
  (R)-2-hydroxyglutarate + NAD(+) = 2-oxoglutarate + NADH + H(+) [RHEA:49612]
Step 2 of 3: phosphoserine transaminase (EC 2.6.1.52). Genes: serC (DFQ59_10493, A0A369CDG3)
  O-phospho-L-serine + 2-oxoglutarate = 3-phosphooxypyruvate + L-glutamate [RHEA:14329]
  4-(phosphooxy)-L-threonine + 2-oxoglutarate = (R)-3-hydroxy-2-oxo-4-phosphooxybutanoate + L-glutamate [RHEA:16573]
Step 3 of 3: phosphoserine phosphatase (EC 3.1.3.3). Genes: DFQ59_11235 (A0A369BWG9)
  O-phospho-D-serine + H2O = D-serine + phosphate [RHEA:24873]
  O-phospho-L-serine + H2O = L-serine + phosphate [RHEA:21208]

Pathway: L-serine biosynthesis (amino-acid biosynthesis) in Thioalbus denitrificans.
